L-kynurenine degradation in Exidia glandulosa HHB12029

Class: Amino-acid degradation. Proteins placed by automatic annotation (unreviewed entries).

Sub-pathway: L-alanine and anthranilate from L-kynurenine
Step 1 of 1: kynureninase (EC 3.7.1.3). Genes: BNA5 (EXIGLDRAFT_624259, A0A165DF94)
  L-kynurenine + H2O = anthranilate + L-alanine + H(+) [RHEA:16813]
  3-hydroxy-L-kynurenine + H2O = 3-hydroxyanthranilate + L-alanine + H(+) [RHEA:25143]
Step 1 of 1: kynureninase (EC 3.7.1.3). Genes: BNA5 (EXIGLDRAFT_631612, A0A165B188)
  3-hydroxy-L-kynurenine + H2O = 3-hydroxyanthranilate + L-alanine + H(+) [RHEA:25143]
  L-kynurenine + H2O = anthranilate + L-alanine + H(+) [RHEA:16813]
